Organism: Amycolatopsis lurida NRRL 2430. Proteins placed by automatic annotation (unreviewed entries).

Member: UDP-N-acetylglucosamine diphosphorylase (EC 2.7.7.23); glucosamine-1-phosphate N-acetyltransferase (EC 2.3.1.157). Genes: glmU (BB31_03460, A0A2P2G1D1)
  N-acetyl-alpha-D-glucosamine 1-phosphate + UTP + H(+) = UDP-N-acetyl-alpha-D-glucosamine + diphosphate [RHEA:13509]
  alpha-D-glucosamine 1-phosphate + acetyl-CoA = N-acetyl-alpha-D-glucosamine 1-phosphate + CoA + H(+) [RHEA:13725]

Pathway: LPS lipid A biosynthesis (bacterial outer membrane biogenesis) in Amycolatopsis lurida NRRL 2430.
